Purine salvage in Oxynema aestuarii AP17

Genome GCF_012295525.1 (Cyanobacteriota); 3 of 5 orthologous groups present.

- XapA, Purine nucleoside phosphorylase (COG0005; EC 2.4.2.1): HCG48_RS02300 (WP_168567715.1, 290 aa)
  (1) a purine D-ribonucleoside + phosphate = a purine nucleobase + alpha-D-ribose 1-phosphate. (2) a purine 2'-deoxy-D-ribonucleoside + phosphate = a purine nucleobase + 2-deoxy-alpha-D-ribose 1-phosphate
- Apt, Adenine/guanine phosphoribosyltransferases (COG0503; EC 2.4.2.7): HCG48_RS23890 (WP_168571411.1, 171 aa)
  AMP + diphosphate = 5-phospho-alpha-D-ribose 1-diphosphate + adenine
- Hpt1, Hypoxanthine phosphoribosyltransferase (COG2236; EC  2.4.2.8;EC 2.4.2.22): HCG48_RS22735 (WP_168571216.1, 174 aa)
  IMP + diphosphate = hypoxanthine + 5-phospho-alpha-D-ribose 1-diphosphate; XMP + diphosphate = xanthine + 5-phospho-alpha-D-ribose 1-diphosphate
Not found in this genome: DeoD (COG0813), HptA (COG0634)
